# RASA3
Organism: Homo sapiens
Evidence: text mining, prediction, high-throughput screens or automatic expansion of pathway diagrams; not curated as such by hand
Identifier: Q14644
Protein name: Ras GTPase-activating protein 3

Text-mined or predicted regulation:
1. E2F4 (Transcription factor E2F4) regulates transcription of RASA3 [HTRIdb, PAZAR, DoRothEA confidence D; PMID 17531812]
2. Transcription factors without a cited paper, each regulates transcription of RASA3: BCL11A, BCL6, BHLHE22, BHLHE40, BMAL1, BRF2, CLOCK, E2F6, E2F7, ELF1, ERG, FOXM1, HIF1A, HSF1, IRF4, KDM5B, KLF9, LYL1, MAF, MAX, MYB, MYCN, MYNN, MYOD1, NFE2, NR2F1, NR4A1, PAX5, PBX3, POU2F2, RBPJ, RELA, RUNX1, SNAI2, SPIB, TAL1, TBX21, TCF12, TCF3, TERF1, TERF2 [ReMap, DoRothEA confidence D]; CEBPA, CTCF, FOXA1, HNF4A, SOX2 [PAZAR, DoRothEA confidence D]; EBF1, FLI1, STAT5B [ARACNe-GTEx, ReMap, DoRothEA confidence C]; EGR1 [HOCOMOCO, PAZAR, ReMap, DoRothEA confidence B]; ESR1, MITF, SPI1, STAT1, TFAP2C, TP53 [PAZAR, ReMap, DoRothEA confidence B]; ETS1 [ARACNe-GTEx, PAZAR, ReMap, DoRothEA confidence B]; FOS [HOCOMOCO, PAZAR, DoRothEA confidence C]; GATA2 [ENCODE-proximal, PAZAR, DoRothEA confidence D]; MYC [ENCODE-proximal, ReMap, DoRothEA confidence D]